A KEGG organism pathway
Organism: Corynebacterium pseudokroppenstedtii (Prokaryotes > Bacteria > Actinomycetota > Corynebacterium)
Projected from a reference pathway through KEGG orthologs, so not all of it need apply to this organism.
Only part of this genome's gene assignments is listed here.

[Reactions]
  Succinate semialdehyde => Succinate. Succinate semialdehyde + NAD+ + H2O <=> Succinate + NADH + H+ (R00713, EC 1.2.1.16). Catalysed by succinate-semialdehyde dehydrogenase / glutarate-semialdehyde dehydrogenase: Q0N40_00655, Q0N40_00910.
  Succinate semialdehyde => Succinate. Succinate semialdehyde + NADP+ + H2O <=> Succinate + NADPH + H+ (R00714, EC 1.2.1.16, 1.2.1.79). Catalysed by succinate-semialdehyde dehydrogenase / glutarate-semialdehyde dehydrogenase: Q0N40_00655, Q0N40_00910.

The pathway described above: Tyrosine metabolism - Corynebacterium pseudokroppenstedtii
KEGG pathway cpsk00350
Class: Metabolism > Amino acid metabolism
